Organism: Brassica juncea

Inferred computationally, by protein orthology, from the curated rice pathway; names of forms and residue numbers follow that pathway's proteins.

Steps in order:

Step 1: alpha,alpha-trehalase
Equation: H2O + alpha,alpha'-trehalose => 2 beta-D-glucose
Location: cytosol
Catalyst: Homologues of trehalase (LOC_OS10G37660), alpha,alpha-trehalase activity (EC 3.2.1.28)
Where:
  beta-D-glucose = D-glucopyranose
  Homologues of trehalase (LOC_OS10G37660) = any of BjuB02g69140S, BjuB05g51530S
Followed by: step 2

Step 2: Glucokinase
Equation: beta-D-glucose + ATP => beta-D-glucose-6-phosphate + ADP + H+
Location: cytosol
Catalyst: glucokinase, glucokinase activity (EC 2.7.1.2)
Where:
  glucokinase = any of Homologues of hexokinase 3 (LOC_OS01G71320), BjuA10g05430S
  Homologues of hexokinase 3 (LOC_OS01G71320) = any of BjuB01g13870S, BjuB04g04540S, BjuA06g39150S

Participating genes (6): BjuA06g39150S, BjuA10g05430S, BjuB01g13870S, BjuB02g69140S, BjuB04g04540S, BjuB05g51530S

Name of the pathway: Trehalose degradation II
Plant Reactome R-BJU-1119601; GO: trehalose catabolic process (GO:0005993)

Part of: Carbohydrate metabolism